A KEGG organism pathway
Organism: Cupriavidus cauae (Prokaryotes > Bacteria > Betaproteobacteria > Cupriavidus)
Genes are placed on KEGG's reference pathway by orthology. The organism may not use every step.

Genes:
- rpsA (KZ686_07780): 30S ribosomal protein S1 [K02945]
- rpsB (KZ686_12340): 30S ribosomal protein S2 [K02967]
- rpsC (KZ686_02365): 30S ribosomal protein S3 [K02982]
- rpsD (KZ686_02270): 30S ribosomal protein S4 [K02986]
- rpsE (KZ686_02310): 30S ribosomal protein S5 [K02988]
- rpsF (KZ686_12745): 30S ribosomal protein S6 [K02990]
- rpsG (KZ686_02415): 30S ribosomal protein S7 [K02992]
- rpsH (KZ686_02325): 30S ribosomal protein S8 [K02994]
- rpsI (KZ686_06225): 30S ribosomal protein S9 [K02996]
- rpsJ (KZ686_02400): 30S ribosomal protein S10 [K02946]
- rpsK (KZ686_02275): 30S ribosomal protein S11 [K02948]
- rpsL (KZ686_02420): 30S ribosomal protein S12 [K02950]
- rpsM (KZ686_02280): 30S ribosomal protein S13 [K02952]
- rpsN (KZ686_02330): 30S ribosomal protein S14 [K02954]
- rpsO (KZ686_08575): 30S ribosomal protein S15 [K02956]
- rpsP (KZ686_07920): 30S ribosomal protein S16 [K02959]
- rpsQ (KZ686_02350): 30S ribosomal protein S17 [K02961]
- rpsR (KZ686_12735): 30S ribosomal protein S18 [K02963]
- rpsS (KZ686_02375): 30S ribosomal protein S19 [K02965]
- rpsT (KZ686_00580): 30S ribosomal protein S20 [K02968]
- rpsU (KZ686_14145): 30S ribosomal protein S21 [K02970]
- rpsU (KZ686_14555): 30S ribosomal protein S21 [K02970]
- rplA (KZ686_02455): 50S ribosomal protein L1 [K02863]
- rplB (KZ686_02380): 50S ribosomal protein L2 [K02886]
- rplC (KZ686_02395): 50S ribosomal protein L3 [K02906]
- rplD (KZ686_02390): 50S ribosomal protein L4 [K02926]
- rplE (KZ686_02335): 50S ribosomal protein L5 [K02931]
- rplF (KZ686_02320): 50S ribosomal protein L6 [K02933]
- rplL (KZ686_02445): 50S ribosomal protein L7/L12 [K02935]
- rplI (KZ686_12730): 50S ribosomal protein L9 [K02939]
- rplJ (KZ686_02450): 50S ribosomal protein L10 [K02864]
- rplK (KZ686_02460): 50S ribosomal protein L11 [K02867]
- rplM (KZ686_06220): 50S ribosomal protein L13 [K02871]
- rplN (KZ686_02345): 50S ribosomal protein L14 [K02874]
- rplO (KZ686_02300): 50S ribosomal protein L15 [K02876]
- rplP (KZ686_02360): 50S ribosomal protein L16 [K02878]
- rplQ (KZ686_02260): 50S ribosomal protein L17 [K02879]
- rplR (KZ686_02315): 50S ribosomal protein L18 [K02881]
- rplS (KZ686_07935): 50S ribosomal protein L19 [K02884]
- rplT (KZ686_09575): 50S ribosomal protein L20 [K02887]
- rplU (KZ686_01260): 50S ribosomal protein L21 [K02888]
- rplV (KZ686_02370): 50S ribosomal protein L22 [K02890]
- rplW (KZ686_02385): 50S ribosomal protein L23 [K02892]
- rplX (KZ686_02340): 50S ribosomal protein L24 [K02895]
- KZ686_05680: 50S ribosomal protein L25/general stress protein Ctc [K02897]
- rpmA (KZ686_01255): 50S ribosomal protein L27 [K02899]
- rpmB (KZ686_00425): 50S ribosomal protein L28 [K02902]
- rpmC (KZ686_02355): 50S ribosomal protein L29 [K02904]
- rpmD (KZ686_02305): 50S ribosomal protein L30 [K02907]
- KZ686_13340: type B 50S ribosomal protein L31 [K02909]
- rpmF (KZ686_14040): 50S ribosomal protein L32 [K02911]
- rpmG (KZ686_00430): 50S ribosomal protein L33 [K02913]
- rpmH (KZ686_03890): 50S ribosomal protein L34 [K02914]
- rpmI (KZ686_09570): 50S ribosomal protein L35 [K02916]
- rpmJ (KZ686_02285): 50S ribosomal protein L36 [K02919]
- KZ686_01515: 16S ribosomal RNA [K01977]
- KZ686_02520: 16S ribosomal RNA [K01977]
- KZ686_11905: 16S ribosomal RNA [K01977]
- KZ686_19285: 16S ribosomal RNA [K01977]
- KZ686_01500: 23S ribosomal RNA [K01980]
- KZ686_02505: 23S ribosomal RNA [K01980]
- KZ686_11895: 23S ribosomal RNA [K01980]
- KZ686_19275: 23S ribosomal RNA [K01980]
- rrf (KZ686_01495): 5S ribosomal RNA [K01985]
- rrf (KZ686_02500): 5S ribosomal RNA [K01985]
- rrf (KZ686_11890): 5S ribosomal RNA [K01985]
- rrf (KZ686_19270): 5S ribosomal RNA [K01985]

This pathway is Ribosome - Cupriavidus cauae.
KEGG pathway ccax03010
Class: Genetic Information Processing > Translation
